Organism: Halorubrum californiense DSM 19288. Proteins placed by automatic annotation (unreviewed entries).

Sub-pathway: L-isoleucine from 2-oxobutanoate
Step 1 of 4: acetolactate synthase (EC 2.2.1.6). Genes: C463_15802 (M0DWW0)
  2 pyruvate + H(+) = (2S)-2-acetolactate + CO2 [RHEA:25249]
Step 2 of 4: ketol-acid reductoisomerase (NADP(+)) (EC 1.1.1.86); ketol-acid reductoisomerase [NAD(P)(+)] (EC 1.1.1.383); ketol-acid reductoisomerase (NAD(+)) (EC 1.1.1.382). Genes: ilvC (C463_15792, M0E0V7)
  (2R)-2,3-dihydroxy-3-methylbutanoate + NADP(+) = (2S)-2-acetolactate + NADPH + H(+) [RHEA:22068]
  (2R,3R)-2,3-dihydroxy-3-methylpentanoate + NADP(+) = (S)-2-ethyl-2-hydroxy-3-oxobutanoate + NADPH + H(+) [RHEA:13493]
  (2R)-2,3-dihydroxy-3-methylbutanoate + NAD(+) = (2S)-2-acetolactate + NADH + H(+) [RHEA:30627]
Step 3 of 4: dihydroxy-acid dehydratase (EC 4.2.1.9). Genes: ilvD (C463_07607, M0EEE9)
  (2R)-2,3-dihydroxy-3-methylbutanoate = 3-methyl-2-oxobutanoate + H2O [RHEA:24809]
  (2R,3R)-2,3-dihydroxy-3-methylpentanoate = (S)-3-methyl-2-oxopentanoate + H2O [RHEA:27694]
Step 4 of 4: branched-chain-amino-acid transaminase (EC 2.6.1.42). Genes: ilvE (C463_13499, M0E2I2)
  L-leucine + 2-oxoglutarate = 4-methyl-2-oxopentanoate + L-glutamate [RHEA:18321]
  L-valine + 2-oxoglutarate = 3-methyl-2-oxobutanoate + L-glutamate [RHEA:24813]
  L-isoleucine + 2-oxoglutarate = (S)-3-methyl-2-oxopentanoate + L-glutamate [RHEA:24801]

Not placed at a step:
Other members. Genes: C463_15797 (M0DWS3)

Pathway: L-isoleucine biosynthesis (amino-acid biosynthesis) in Halorubrum californiense DSM 19288.
